Pathway: Protein processing in endoplasmic reticulum - Arcobacter aquimarinus
KEGG pathway aaqi04141
Organism: Arcobacter aquimarinus (Prokaryotes > Bacteria > Campylobacterota > Arcobacter)
The steps and any description are KEGG's general ones. This genome's genes are matched to them by orthology.
Class: Genetic Information Processing > Folding, sorting and degradation

The endoplasmic reticulum (ER) is a subcellular organelle where proteins are folded with the help of lumenal chaperones. Newly synthesized peptides enter the ER via the sec61 pore and are glycosylated. Correctly folded proteins are packaged into transport vesicles that shuttle them to the Golgi complex. Misfolded proteins are retained within the ER lumen in complex with molecular chaperones. Proteins that are terminally misfolded bind to BiP and are directed toward degradation through the proteasome in a process called ER-associated degradation (ERAD). Accumulation of misfolded proteins in the ER causes ER stress and activates a signaling pathway called the unfolded protein response (UPR). In certain severe situations, however, the protective mechanisms activated by the UPR are not sufficient to restore normal ER function and cells die by apoptosis.

## Genes
* htpG (AAQM_0737): molecular chaperone HtpG [K04079]
* AAQM_2512: HSP20 family protein [K13993]
